One subsystem of EMBL GEMs Necropsobacter massiliensis FF6, a genome-scale metabolic model of Necropsobacter massiliensis FF6: 21 reactions and 28 genes.
The model file names no subsystems; reactions are grouped by the subsystem or pathway that their identifiers have in BiGG, VMH, KEGG or MetaCyc, so a group may be only a fragment of its pathway.

1. Alcohol dehydrogenase (ethanol, NADP), EC 1.1.1.1, 1.1.1.184, 1.1.1.2
   Ethanol + Nicotinamide adenine dinucleotide phosphate <=> Acetaldehyde + H+ + Nicotinamide adenine dinucleotide phosphate - reduced  (cytosol)
   Genes: WP_040975467.1

2. Enolase, EC 4.2.1.11
   D-Glycerate 2-phosphate <=> H2O + Phosphoenolpyruvate  (cytosol)
   Genes: WP_040977068.1

3. Pyruvate kinase, EC 2.7.1.40
   ADP + H+ + Phosphoenolpyruvate => ATP + Pyruvate  (cytosol)
   Genes: WP_040977214.1 or WP_082024883.1

4. Pyruvate dehydrogenase, EC 2.3.1.12
   Coenzyme A + Nicotinamide adenine dinucleotide + Pyruvate => Acetyl-CoA + CO2 + Nicotinamide adenine dinucleotide - reduced  (cytosol)
   Genes: WP_032109870.1 and WP_040977474.1 and WP_040977475.1

5. Phosphoglycerate mutase, EC 5.4.2.12
   D-Glycerate 2-phosphate <=> 3-Phospho-D-glycerate  (cytosol)
   Genes: WP_032108055.1 or WP_040976738.1 or WP_040976796.1

6. Phosphoglycerate kinase, EC 2.7.2.3
   3-Phospho-D-glycerate + ATP <=> 3-Phospho-D-glyceroyl phosphate + ADP  (cytosol)
   Genes: WP_040976806.1

7. Glyceraldehyde-3-phosphate dehydrogenase, EC 1.2.1.59
   Glyceraldehyde 3-phosphate + Nicotinamide adenine dinucleotide + Phosphate <=> 3-Phospho-D-glyceroyl phosphate + H+ + Nicotinamide adenine dinucleotide - reduced  (cytosol)
   Genes: WP_040975721.1

8. Fructose 6-phosphate aldolase, EC 4.1.2
   D-Fructose 6-phosphate <=> Dihydroxyacetone + Glyceraldehyde 3-phosphate  (cytosol)
   Genes: WP_040976181.1

9. Fructose-bisphosphate aldolase, EC 4.1.2.13
   D-Fructose 1,6-bisphosphate <=> Dihydroxyacetone phosphate + Glyceraldehyde 3-phosphate  (cytosol)
   Genes: WP_032107957.1 or WP_040977288.1

10. Triose-phosphate isomerase, EC 5.3.1.1
   Dihydroxyacetone phosphate <=> Glyceraldehyde 3-phosphate  (cytosol)
   Genes: WP_040976775.1

11. Fructose-bisphosphatase, EC 3.1.3.11
   D-Fructose 1,6-bisphosphate + H2O => D-Fructose 6-phosphate + Phosphate  (cytosol)
   Genes: WP_040976624.1 or WP_040976722.1

12. Phosphofructokinase, EC 2.7.1.11
   ATP + D-Fructose 6-phosphate => ADP + D-Fructose 1,6-bisphosphate + H+  (cytosol)
   Genes: WP_032108532.1

13. Glucose-6-phosphate isomerase, EC 5.3.1.9
   D-Glucose 6-phosphate <=> D-Fructose 6-phosphate  (cytosol)
   Genes: WP_040976283.1

14. Glucose-6-phosphate phosphatase, EC 3.1.3.9
   D-Glucose 6-phosphate + H2O => D-Glucose + Phosphate  (cytosol)
   Genes: WP_040976708.1

15. Hexokinase (D-glucose:ATP), EC 2.7.1.2
   ATP + D-Glucose => ADP + D-Glucose 6-phosphate + H+  (cytosol)
   Genes: WP_040975599.1

16. 1,4-alpha-glucan branching enzyme (glycogen -> bglycogen), EC 2.4.1.18
   Glycogen => Branching glycogen  (cytosol)
   Genes: WP_040976348.1

17. Glycogen phosphorylase, EC 2.4.1.1
   Branching glycogen + Phosphate => D-Glucose 1-phosphate  (cytosol)
   Genes: WP_040976352.1 or WP_040976907.1

18. Glucose-1-phosphate adenylyltransferase, EC 2.7.7.27
   ATP + D-Glucose 1-phosphate + H+ => ADPglucose + Diphosphate  (cytosol)
   Genes: WP_040976350.1

19. Glycogen synthase (ADPGlc), EC 2.4.1.21
   ADPglucose => ADP + Glycogen + H+  (cytosol)
   Genes: WP_040976351.1

20. Glycogen phosphorylase
   Glycogen + Phosphate => D-Glucose 1-phosphate  (cytosol)
   Genes: WP_040976352.1 or WP_040976907.1

21. Glycogen debranching enzyme (bglycogen -> glycogen), EC 2.4.1.18
   Branching glycogen => Glycogen  (cytosol)
   Genes: WP_040976349.1

Genes: WP_040975467.1, WP_040977068.1, WP_040976181.1, WP_032107957.1, WP_040977288.1, WP_040976624.1, WP_040976722.1, WP_040976708.1, WP_040975721.1, WP_040976348.1, WP_040976352.1, WP_040976907.1, WP_040976351.1, WP_040976349.1, WP_040976350.1, WP_040975599.1, WP_032109870.1, WP_040977474.1, WP_040977475.1, WP_032108532.1, WP_040976283.1, WP_040976806.1, WP_032108055.1, WP_040976738.1, WP_040976796.1, WP_040977214.1, WP_082024883.1, WP_040976775.1

Subsystem: Glycolysis / Gluconeogenesis